Proteasome - Schizophyllum commune
KEGG pathway scm03050
Organism: Schizophyllum commune (Eukaryotes > Fungi > Basidiomycetes > Agaricomycetes)
Derived from the reference map by orthology, which does not show that the pathway is active here.
Class: Genetic Information Processing > Folding, sorting and degradation

Genes:
* SCHCODRAFT_02640728 (SCHCO_02640728): uncharacterized protein [K03033]
* SCHCODRAFT_02698109 (SCHCO_02698109): uncharacterized protein [K06693]
* SCHCODRAFT_01078031 (SCHCO_01078031): uncharacterized protein [K03035]
* SCHCODRAFT_02559796 (SCHCO_02559796): PCI-domain-containing protein [K03036]
* SCHCODRAFT_02641108 (SCHCO_02641108): uncharacterized protein [K03037]
* SCHCODRAFT_02608526 (SCHCO_02608526): Mov34-domain-containing protein [K03038]
* SCHCODRAFT_02638505 (SCHCO_02638505): uncharacterized protein [K03039]
* SCHCODRAFT_02621594 (SCHCO_02621594): Mov34-domain-containing protein [K03030]
* SCHCODRAFT_02747928 (SCHCO_02747928): uncharacterized protein [K03031]
* SCHCODRAFT_02642891 (SCHCO_02642891): uncharacterized protein [K10881]
* SCHCODRAFT_02606780 (SCHCO_02606780): uncharacterized protein [K03029]
* SCHCODRAFT_02637859 (SCHCO_02637859): 26S proteasome regulatory complex, non-ATPase subcomplex, Rpn1 subunit [K03028]
* SCHCODRAFT_02612105 (SCHCO_02612105): 26S proteasome regulatory complex, non-ATPase subcomplex, Rpn2/Psmd1 subunit [K03032]
* SCHCODRAFT_02615422 (SCHCO_02615422): adhesion regulating molecule [K06691]
* SCHCODRAFT_01118382 (SCHCO_01118382): 26S proteasome subunit P45 [K03061]
* SCHCODRAFT_02642961 (SCHCO_02642961): 26S proteasome subunit P45 [K03062]
* SCHCODRAFT_02751845 (SCHCO_02751845): 26S proteasome regulatory complex ATPase RPT6 [K03066]
* SCHCODRAFT_02618977 (SCHCO_02618977): 26S proteasome subunit P45 [K03064]
* SCHCODRAFT_02615827 (SCHCO_02615827): 26S proteasome subunit P45 [K03065]
* SCHCODRAFT_02606231 (SCHCO_02606231): 26S proteasome subunit P45 [K03063]
* SCHCODRAFT_02610404 (SCHCO_02610404): proteasome activator pa28, REG alpha/beta subunit [K06698]
* SCHCODRAFT_01250767 (SCHCO_01250767): uncharacterized protein [K06699]
* SCHCODRAFT_02612520 (SCHCO_02612520): uncharacterized protein [K06699]
* SCHCODRAFT_02645880 (SCHCO_02645880): N-terminal nucleophile aminohydrolase [K02730; EC 3.4.25.1]
* SCHCODRAFT_02622756 (SCHCO_02622756): N-terminal nucleophile aminohydrolase [K02726; EC 3.4.25.1]
* SCHCODRAFT_011605 (SCHCO_011605): N-terminal nucleophile aminohydrolase [K02728; EC 3.4.25.1]
* SCHCODRAFT_02607287 (SCHCO_02607287): N-terminal nucleophile aminohydrolase [K02731; EC 3.4.25.1]
* SCHCODRAFT_02613566 (SCHCO_02613566): N-terminal nucleophile aminohydrolase [K02729; EC 3.4.25.1]
* SCHCODRAFT_02624032 (SCHCO_02624032): N-terminal nucleophile aminohydrolase [K02725; EC 3.4.25.1]
* SCHCODRAFT_02498216 (SCHCO_02498216): N-terminal nucleophile aminohydrolase [K02727; EC 3.4.25.1]
* SCHCODRAFT_02623471 (SCHCO_02623471): proteasome-domain-containing protein [K02738; EC 3.4.25.1]
* SCHCODRAFT_02641930 (SCHCO_02641930): N-terminal nucleophile aminohydrolase [K02739; EC 3.4.25.1]
* SCHCODRAFT_02627075 (SCHCO_02627075): N-terminal nucleophile aminohydrolase [K02735; EC 3.4.25.1]
* SCHCODRAFT_02623137 (SCHCO_02623137): N-terminal nucleophile aminohydrolase [K02734; EC 3.4.25.1]
* SCHCODRAFT_02605516 (SCHCO_02605516): N-terminal nucleophile aminohydrolase [K02737; EC 3.4.25.1]
* SCHCODRAFT_066433 (SCHCO_066433): N-terminal nucleophile aminohydrolase [K02732; EC 3.4.25.1]
* SCHCODRAFT_02618007 (SCHCO_02618007): proteasome endopeptidase complex, beta subunit [K02736; EC 3.4.25.1]
* SCHCODRAFT_02622557 (SCHCO_02622557): uncharacterized protein [K06700]
* SCHCODRAFT_02645145 (SCHCO_02645145): proteasome maturation factor UMP1 [K11599]
